A KEGG organism pathway
Organism: Rossellomorea marisflavi (Prokaryotes > Bacteria > Bacilli > Rossellomorea)
Genes are placed on KEGG's reference pathway by orthology. The organism may not use every step.

Reactions:
* L-Tyrosine <=> 3-(4-Hydroxyphenyl)pyruvate. L-Tyrosine + 2-Oxoglutarate <=> 3-(4-Hydroxyphenyl)pyruvate + L-Glutamate (R00734, EC 2.6.1.1, 2.6.1.9). Catalysed by aspartate aminotransferase: D5E69_13335; histidinol-phosphate aminotransferase: D5E69_02615, D5E69_13475.
* 3-(4-Hydroxyphenyl)pyruvate => Homogentisate. 3-(4-Hydroxyphenyl)pyruvate + Oxygen <=> Homogentisate + CO2 (R02521, EC 1.13.11.27). Catalysed by 4-hydroxyphenylpyruvate dioxygenase: hppD (D5E69_02610).
* Homogentisate => 4-Maleylacetoacetate. Homogentisate + Oxygen <=> 4-Maleylacetoacetate (R02519, EC 1.13.11.5). Catalysed by homogentisate 1,2-dioxygenase: D5E69_02630.
* Tyramine => 4-Hydroxyphenylacetaldehyde. Tyramine + H2O + Oxygen <=> 4-Hydroxyphenylacetaldehyde + Ammonia + Hydrogen peroxide (R02382, EC 1.4.3.4). Catalysed by monoamine oxidase: D5E69_11115.
* L-Tyrosine <=> 3-(4-Hydroxyphenyl)pyruvate. L-Tyrosine + H2O + NAD+ <=> 3-(4-Hydroxyphenyl)pyruvate + Ammonia + NADH + H+ (R09830, EC 1.4.1.20). Catalysed by phenylalanine dehydrogenase: D5E69_02585.
* Succinate semialdehyde => Succinate. Succinate semialdehyde + NAD+ + H2O <=> Succinate + NADH + H+ (R00713, EC 1.2.1.16). Catalysed by succinate-semialdehyde dehydrogenase / glutarate-semialdehyde dehydrogenase: D5E69_06975.
* Succinate semialdehyde => Succinate. Succinate semialdehyde + NADP+ + H2O <=> Succinate + NADPH + H+ (R00714, EC 1.2.1.16, 1.2.1.79). Catalysed by succinate-semialdehyde dehydrogenase / glutarate-semialdehyde dehydrogenase: D5E69_06975.
* Dopamine => 3,4-Dihydroxyphenylacetaldehyde. Dopamine + H2O + Oxygen <=> 3,4-Dihydroxyphenylacetaldehyde + Ammonia + Hydrogen peroxide (R04300, EC 1.4.3.4). Catalysed by monoamine oxidase: D5E69_11115.
* 3-Methoxytyramine => 3-Methoxy-4-hydroxyphenylacetaldehyde. 3-Methoxytyramine + H2O + Oxygen <=> 3-Methoxy-4-hydroxyphenylacetaldehyde + Hydrogen peroxide + Ammonia (R04890, EC 1.4.3.4). Catalysed by monoamine oxidase: D5E69_11115.
* L-Noradrenaline => 3,4-Dihydroxymandelaldehyde. L-Noradrenaline + H2O + Oxygen <=> 3,4-Dihydroxymandelaldehyde + Ammonia + Hydrogen peroxide (R02532, EC 1.4.3.4). Catalysed by monoamine oxidase: D5E69_11115.
* L-Normetanephrine => 3-Methoxy-4-hydroxyphenylglycolaldehyde. L-Normetanephrine + H2O + Oxygen <=> 3-Methoxy-4-hydroxyphenylglycolaldehyde + Ammonia + Hydrogen peroxide (R04893, EC 1.4.3.4). Catalysed by monoamine oxidase: D5E69_11115.
* L-Adrenaline => 3,4-Dihydroxymandelaldehyde. L-Adrenaline + H2O + Oxygen <=> 3,4-Dihydroxymandelaldehyde + Methylamine + Hydrogen peroxide (R02919, EC 1.4.3.4). Catalysed by monoamine oxidase: D5E69_11115.
* L-Metanephrine => 3-Methoxy-4-hydroxyphenylglycolaldehyde. L-Metanephrine + H2O + Oxygen <=> 3-Methoxy-4-hydroxyphenylglycolaldehyde + Hydrogen peroxide + Methylamine (R04894, EC 1.4.3.4). Catalysed by monoamine oxidase: D5E69_11115.
* 3,4-Dihydroxyphenylethyleneglycol <=> 3,4-Dihydroxymandelaldehyde. 3,4-Dihydroxyphenylethyleneglycol + NAD+ <=> 3,4-Dihydroxymandelaldehyde + NADH + H+ (R04880, EC 1.1.1.1). Catalysed by alcohol dehydrogenase: D5E69_05965; S-(hydroxymethyl)glutathione dehydrogenase / alcohol dehydrogenase: D5E69_10885.

The pathway described above: Tyrosine metabolism - Rossellomorea marisflavi
KEGG pathway rmf00350
Class: Metabolism > Amino acid metabolism
